# Protein translocation > chloroplast > thylakoid membrane SRP insertion system

Organism: Vaccinium macrocarpon
Source: MapMan bin assignment (PLAZA 5.0)

Protein translocation > chloroplast > thylakoid membrane SRP insertion system > TIC-to-SRP handover factor (LTD) (1):
vmacro09735

Protein translocation > chloroplast > thylakoid membrane SRP insertion system > stromal sorting factor (STIC2) (2):
- vmacro06074
- vmacro05152

Protein translocation > chloroplast > thylakoid membrane SRP insertion system > SRP43-SRP54 transit complex (1):
vmacro08868

Protein translocation > chloroplast > thylakoid membrane SRP insertion system > SRP receptor protein (cpFtsY) (1):
- vmacro20960

Protein translocation > chloroplast > thylakoid membrane SRP insertion system > membrane insertase (ALB3/ALB4) (2):
vmacro14526, vmacro01107

Identifier: 23.1.7
Parent bin: Protein translocation > chloroplast
Child terms with annotated genes: Protein translocation > chloroplast > thylakoid membrane SRP insertion system > TIC-to-SRP handover factor (LTD) (1); Protein translocation > chloroplast > thylakoid membrane SRP insertion system > stromal sorting factor (STIC2) (2); Protein translocation > chloroplast > thylakoid membrane SRP insertion system > SRP43-SRP54 transit complex (1); Protein translocation > chloroplast > thylakoid membrane SRP insertion system > SRP receptor protein (cpFtsY) (1); Protein translocation > chloroplast > thylakoid membrane SRP insertion system > membrane insertase (ALB3/ALB4) (2)
